Chlorophyll a biosynthesis II

Organism: Helianthus annuus
Source: Plant Reactome R-HAN-1119605; GO: chlorophyll biosynthetic process (GO:0015995)

Inferred computationally, by protein orthology, from the curated rice pathway; names of forms and residue numbers follow that pathway's proteins.

Part of: Cofactor biosyntheses

Steps in order:

Step 1: geranylgeranyl-chlorophyll a+NADPH->dihydrogeranylgeranyl-chlorophyll a+NADP+
Inputs: geranylgeranyl-chlorophyll a + NADPH
Outputs: dihydrogeranylgeranyl-chlorophyll a + NADP+
Takes place in: plastid stroma
Enzyme or catalyst: Homologues of geranylgeranyl reductase (LOC_OS02G51080.1)
Where:
  Homologues of geranylgeranyl reductase (LOC_OS02G51080.1) = any of LOC110873825, LOC110941795
Followed by: step 2

Step 2: dihydrogeranylgeranyl-chlorophyll a+NADPH->tetrahydrogeranylgeranyl-chlorophyll a+NADP+
Inputs: dihydrogeranylgeranyl-chlorophyll a + NADPH
Outputs: tetrahydrogeranylgeranyl-chlorophyll a + NADP+
Takes place in: plastid stroma
Enzyme or catalyst: Homologues of geranylgeranyl reductase (LOC_OS02G51080.1)
Followed by: step 3

Step 3: tetrahydrogeranylgeranyl-chlorophyll a+NADPH->chlorophyll a+NADP+
Inputs: tetrahydrogeranylgeranyl-chlorophyll a + NADPH
Outputs: chlorophyll a + NADP+
Takes place in: plastid stroma
Enzyme or catalyst: Homologues of geranylgeranyl reductase (LOC_OS02G51080.1)

Participating genes (2): LOC110873825, LOC110941795